Molybdopterin biosynthesis in Glaciecola punicea ACAM 611

Class: Cofactor biosynthesis. Proteins placed by automatic annotation (unreviewed entries).

Member: molybdopterin synthase (EC 2.8.1.12). Genes: moaE (GPUN_1860, H5TCE9)
  2 [molybdopterin-synthase sulfur-carrier protein]-C-terminal-Gly-aminoethanethioate + cyclic pyranopterin phosphate + H2O = molybdopterin + 2 [molybdopterin-synthase sulfur-carrier protein]-C-terminal Gly-Gly + 2 H(+) [RHEA:26333]
Member: molybdopterin molybdotransferase (EC 2.10.1.1). Genes: moeA (GPUN_1859, H5TCE8)
  adenylyl-molybdopterin + molybdate = Mo-molybdopterin + AMP + H(+) [RHEA:35047]
Member: GTP 3',8-cyclase (EC 4.1.99.22). Genes: moaA (GPUN_0030, H5T7A7)
  GTP + AH2 + S-adenosyl-L-methionine = (8S)-3',8-cyclo-7,8-dihydroguanosine 5'-triphosphate + 5'-deoxyadenosine + L-methionine + A + H(+) [RHEA:49576]
Member: cyclic pyranopterin monophosphate synthase (EC 4.6.1.17). Genes: moaC (GPUN_1942, H5TCN0)
  (8S)-3',8-cyclo-7,8-dihydroguanosine 5'-triphosphate = cyclic pyranopterin phosphate + diphosphate [RHEA:49580]
Other members. Genes: moaB (GPUN_0419, H5T8C5), moaD (GPUN_1861, H5TCF0)
